Organism: Arabidopsis halleri
Source: PlantRegMap
Method: promoter scan with the factor's binding motif, no further support

Genes with the motif in their promoter (224):
Araha.0034s0003, Araha.0310s0006, Araha.0337s0001, Araha.0393s0001, Araha.0550s0009, Araha.0550s0038, Araha.0765s0002, Araha.0850s0007, Araha.10203s0004, Araha.10230s0015, Araha.10249s0001, Araha.10305s0002, Araha.10452s0001, Araha.10817s0004, Araha.10862s0006, Araha.10973s0002, Araha.1138s0014, Araha.1138s0015, Araha.11551s0021, Araha.11551s0026, Araha.11752s0001, Araha.11756s0051, Araha.11756s0157, Araha.11756s0186, Araha.11756s0187,
Araha.11756s0198, Araha.11756s0256, Araha.11756s0350, Araha.11756s0377, Araha.11825s0007, Araha.11909s0005, Araha.12053s0003, Araha.12072s0003, Araha.12093s0002, Araha.12216s0004, Araha.12227s0004, Araha.12281s0002, Araha.12348s0005, Araha.12597s0003, Araha.12776s0005, Araha.12793s0002, Araha.12817s0004, Araha.12995s0003, Araha.1325s0001, Araha.13387s0001, Araha.13481s0001, Araha.13521s0002, Araha.1353s0007, Araha.13660s0009, Araha.14007s0001,
Araha.1416s0006, Araha.14371s0002, Araha.15123s0004, Araha.15175s0001, Araha.15175s0002, Araha.15288s0002, Araha.15429s0006, Araha.15521s0018, Araha.15606s0002, Araha.15608s0003, Araha.1561s0003, Araha.15695s0010, Araha.1578s0016, Araha.15929s0002, Araha.16057s0003, Araha.16076s0001, Araha.16250s0002, Araha.1744s0010, Araha.17897s0003, Araha.1819s0003, Araha.18278s0002, Araha.1835s0004, Araha.18373s0001, Araha.18501s0001, Araha.18528s0005,
Araha.1853s0005, Araha.1865s0009, Araha.18750s0007, Araha.18842s0002, Araha.19411s0002, Araha.1956s0003, Araha.19879s0003, Araha.19984s0007, Araha.20257s0001, Araha.20405s0001, Araha.20436s0002, Araha.21010s0004, Araha.21181s0001, Araha.2119s0014, Araha.2177s0010, Araha.2190s0005, Araha.2210s0005, Araha.2214s0017, Araha.22620s0003, Araha.2296s0004, Araha.22999s0004, Araha.2310s0006, Araha.23368s0004, Araha.23593s0004, Araha.23826s0001,
Araha.24127s0008, Araha.2412s0003, Araha.24227s0004, Araha.24414s0002, Araha.25099s0001, Araha.25182s0005, Araha.25182s0008, Araha.25486s0003, Araha.25978s0002, Araha.26365s0009, Araha.2687s0008, Araha.2754s0003, Araha.2754s0006, Araha.27603s0001, Araha.27826s0001, Araha.2821s0001, Araha.2866s0003, Araha.28833s0008, Araha.29348s0001, Araha.29463s0001, Araha.29758s0001, Araha.29831s0002, Araha.29831s0005, Araha.30457s0001, Araha.3063s0002,
Araha.3105s0024, Araha.3105s0033, Araha.3111s0013, Araha.31329s0004, Araha.31859s0001, Araha.3212s0004, Araha.32335s0003, Araha.32416s0002, Araha.3301s0002, Araha.3362s0048, Araha.3403s0007, Araha.3403s0008, Araha.3415s0011, Araha.34831s0001, Araha.35400s0002, Araha.35607s0004, Araha.35673s0003, Araha.35673s0004, Araha.35956s0002, Araha.36459s0001, Araha.36679s0001, Araha.38516s0001, Araha.39200s0005, Araha.41376s0001, Araha.41742s0002,
Araha.4194s0008, Araha.4197s0021, Araha.42008s0001, Araha.43003s0005, Araha.4386s0001, Araha.4538s0006, Araha.46857s0001, Araha.4940s0010, Araha.4940s0014, Araha.49751s0001, Araha.4996s0008, Araha.50753s0005, Araha.5106s0005, Araha.5150s0013, Araha.52333s0001, Araha.52718s0001, Araha.5354s0009, Araha.5396s0004, Araha.5396s0005, Araha.5498s0006, Araha.5498s0008, Araha.55258s0001, Araha.55677s0001, Araha.56826s0002, Araha.5714s0003,
Araha.58172s0007, Araha.5826s0008, Araha.5856s0015, Araha.5918s0001, Araha.5970s0007, Araha.6095s0001, Araha.6236s0016, Araha.6292s0001, Araha.6292s0002, Araha.6332s0001, Araha.6424s0007, Araha.6463s0004, Araha.65164s0001, Araha.65387s0006, Araha.6581s0002, Araha.66166s0001, Araha.6780s0003, Araha.6817s0010, Araha.68467s0001, Araha.7283s0013, Araha.7369s0001, Araha.7406s0023, Araha.7538s0004, Araha.7538s0005, Araha.7551s0004,
Araha.7578s0006, Araha.7805s0011, Araha.7837s0014, Araha.7904s0002, Araha.8220s0005, Araha.8237s0001, Araha.8312s0005, Araha.8378s0003, Araha.8625s0001, Araha.8755s0006, Araha.8800s0003, Araha.8819s0016, Araha.8824s0003, Araha.8830s0005, Araha.8832s0002, Araha.9293s0002, Araha.9346s0001, Araha.9394s0003, Araha.9474s0007, Araha.9507s0006, Araha.9570s0002, Araha.9765s0001, Araha.9823s0001, Araha.9895s0002

Regulon: Araha.2816s0008 targets
